A KEGG organism pathway
Organism: Brevibacterium spongiae (Prokaryotes > Bacteria > Actinomycetota > Brevibacterium)
Derived from the reference map by orthology, which does not show that the pathway is active here.

[Genes]
  L1F31_00190: peptidylprolyl isomerase [K03767; EC 5.2.1.8]

Name of this pathway: Viral life cycle - HIV-1 - Brevibacterium spongiae
KEGG pathway bspo03250
Class: Genetic Information Processing > Information processing in viruses
